Clusters of the STRING functional association network
Organism: Malassezia pachydermatis

Mostly uncharacterized, incl. Protein tyrosine phosphatase activity, and NodB homology domain: Malapachy_0585, Malapachy_2044, Malapachy_3725, Malapachy_1115, Malapachy_0889, Malapachy_3550, Malapachy_2175, Malapachy_2679, Malapachy_2582, Malapachy_1403, Malapachy_1456, Malapachy_0119, Malapachy_3122, Malapachy_0957, Malapachy_0688, Malapachy_0650, Malapachy_2494, Malapachy_1099, Malapachy_1061, Malapachy_2294, Malapachy_2663, Malapachy_0299, Malapachy_2040, Malapachy_4051, Malapachy_4109, Malapachy_2356, Malapachy_2602, Malapachy_2347, Malapachy_3361, Malapachy_1553, Malapachy_1999, Malapachy_1204
Formation of cytoplasmic translation initiation complex: TIF32, Malapachy_0346, Malapachy_3640, PRT1, TIF34, TIF35, INT6, NIP1, Malapachy_3513, Malapachy_3549, Malapachy_3563, Malapachy_3692
Eukaryotic translation initiation factor 3 complex: Malapachy_0346, Malapachy_3640, TIF35, INT6, NIP1, Malapachy_3513, Malapachy_3692
Mixed, incl. Protein tyrosine phosphatase activity, and NodB homology domain: Malapachy_0585, Malapachy_1115, Malapachy_0889, Malapachy_3550, Malapachy_2175, Malapachy_2679, Malapachy_2582, Malapachy_1403, Malapachy_1456, Malapachy_0119, Malapachy_3122, Malapachy_0957, Malapachy_0688, Malapachy_0650, Malapachy_1099, Malapachy_1061, Malapachy_0299, Malapachy_2040, Malapachy_4051, Malapachy_4109, Malapachy_2356, Malapachy_2347, Malapachy_1553, Malapachy_1999, Malapachy_1204
7S RNA binding: Malapachy_1686, Malapachy_4021, Malapachy_3412, Malapachy_1793, Malapachy_1564
Organellar ribosome, and Manganese/iron superoxide dismutase: Malapachy_2891, Malapachy_0142, Malapachy_0201, Malapachy_1523, Malapachy_1102, Malapachy_1252, Malapachy_3906, Malapachy_3584, Malapachy_4004, Malapachy_3517, Malapachy_1216, Malapachy_0620, Malapachy_0542, Malapachy_0558, Malapachy_0609, Malapachy_0547, Malapachy_3045, Malapachy_1424, Malapachy_1457, Malapachy_0124, Malapachy_3885, Malapachy_0966, Malapachy_1270, Malapachy_3314, Malapachy_2399, Malapachy_2590, Malapachy_3336, Malapachy_3647, Malapachy_3644, Malapachy_2824, Malapachy_1362, Malapachy_1604, Malapachy_1683, Malapachy_1569, Malapachy_1665, Malapachy_0229, Malapachy_0214, Malapachy_1817, Malapachy_1968, Malapachy_1932, Malapachy_1886, Malapachy_4096, Malapachy_3949, Malapachy_4039, Malapachy_1024, Malapachy_0695, Malapachy_0909, Malapachy_2545, Malapachy_2093, RPS0, Malapachy_3324, Malapachy_3268, Malapachy_3456, Malapachy_2951, Malapachy_2967, Malapachy_1983, Malapachy_1034, Malapachy_0723, Malapachy_2306
Organellar ribosome: Malapachy_2891, Malapachy_0142, Malapachy_0201, Malapachy_1523, Malapachy_1102, Malapachy_1252, Malapachy_3906, Malapachy_3584, Malapachy_4004, Malapachy_3517, Malapachy_1216, Malapachy_0620, Malapachy_0542, Malapachy_0609, Malapachy_0547, Malapachy_3045, Malapachy_1424, Malapachy_1457, Malapachy_0124, Malapachy_3885, Malapachy_0966, Malapachy_1270, Malapachy_3314, Malapachy_2590, Malapachy_3644, Malapachy_2824, Malapachy_1362, Malapachy_1604, Malapachy_1683, Malapachy_1569, Malapachy_1665, Malapachy_0229, Malapachy_0214, Malapachy_1817, Malapachy_1968, Malapachy_1932, Malapachy_1886, Malapachy_4096, Malapachy_3949, Malapachy_4039, Malapachy_1024, Malapachy_0695, Malapachy_0909, Malapachy_2545, RPS0, Malapachy_3324, Malapachy_3268, Malapachy_3456, Malapachy_2967, Malapachy_1983, Malapachy_1034, Malapachy_0723, Malapachy_2306
Organellar ribosome: Malapachy_2891, Malapachy_0142, Malapachy_1102, Malapachy_1252, Malapachy_3906, Malapachy_3584, Malapachy_4004, Malapachy_3517, Malapachy_0620, Malapachy_0542, Malapachy_0609, Malapachy_0547, Malapachy_3045, Malapachy_1424, Malapachy_1457, Malapachy_0124, Malapachy_3885, Malapachy_0966, Malapachy_3314, Malapachy_2590, Malapachy_3644, Malapachy_1362, Malapachy_1604, Malapachy_1683, Malapachy_1665, Malapachy_0229, Malapachy_0214, Malapachy_1817, Malapachy_1968, Malapachy_1932, Malapachy_1886, Malapachy_3949, Malapachy_4039, Malapachy_1024, Malapachy_0695, Malapachy_0909, Malapachy_2545, RPS0, Malapachy_3324, Malapachy_2967, Malapachy_1983, Malapachy_1034, Malapachy_0723
Organellar ribosome: Malapachy_2891, Malapachy_0142, Malapachy_1102, Malapachy_1252, Malapachy_3906, Malapachy_3584, Malapachy_4004, Malapachy_3517, Malapachy_0620, Malapachy_0542, Malapachy_3045, Malapachy_1424, Malapachy_0124, Malapachy_3885, Malapachy_0966, Malapachy_3314, Malapachy_2590, Malapachy_3644, Malapachy_1362, Malapachy_1604, Malapachy_1683, Malapachy_1665, Malapachy_0229, Malapachy_0214, Malapachy_1817, Malapachy_1968, Malapachy_1932, Malapachy_1886, Malapachy_3949, Malapachy_4039, Malapachy_1024, Malapachy_0695, Malapachy_0909, Malapachy_2545, Malapachy_3324, Malapachy_1983, Malapachy_1034, Malapachy_0723
Organellar large ribosomal subunit: Malapachy_0142, Malapachy_1102, Malapachy_3906, Malapachy_4004, Malapachy_0620, Malapachy_0542, Malapachy_0124, Malapachy_2590, Malapachy_1683, Malapachy_0214, Malapachy_1817, Malapachy_1968, Malapachy_1932, Malapachy_1886, Malapachy_3949, Malapachy_1024, Malapachy_1983, Malapachy_1034
Organellar large ribosomal subunit: Malapachy_0142, Malapachy_3906, Malapachy_0620, Malapachy_0124, Malapachy_2590, Malapachy_1683, Malapachy_1968, Malapachy_1932, Malapachy_3949, Malapachy_1024
Mixed, incl. Ribosomal protein L6, and Ribosomal protein L2: Malapachy_3906, Malapachy_0620, Malapachy_1683, Malapachy_1932, Malapachy_3949
Mixed, incl. Protein tyrosine phosphatase activity, and NodB homology domain: Malapachy_0889, Malapachy_3550, Malapachy_2175, Malapachy_2679, Malapachy_2582, Malapachy_1403, Malapachy_1456, Malapachy_0119, Malapachy_3122, Malapachy_0957, Malapachy_0688, Malapachy_1099, Malapachy_0299, Malapachy_2040, Malapachy_4051, Malapachy_4109, Malapachy_2356, Malapachy_2347, Malapachy_1999, Malapachy_1204
Ribosomal protein L7/L12, C-terminal/adaptor protein ClpS-like, and Organellar large ribosomal subunit: Malapachy_4004, Malapachy_0542, Malapachy_0214, Malapachy_1817, Malapachy_1983
Mixed, incl. Protein tyrosine phosphatase activity, and NodB homology domain: Malapachy_3550, Malapachy_2582, Malapachy_1456, Malapachy_0119, Malapachy_3122, Malapachy_0688, Malapachy_0299, Malapachy_2040, Malapachy_2356, Malapachy_2347, Malapachy_1999, Malapachy_1204
Organellar small ribosomal subunit, and Organellar large ribosomal subunit: Malapachy_2891, Malapachy_1252, Malapachy_3584, Malapachy_3517, Malapachy_3045, Malapachy_1424, Malapachy_3885, Malapachy_0966, Malapachy_3314, Malapachy_3644, Malapachy_1362, Malapachy_1604, Malapachy_1665, Malapachy_0229, Malapachy_4039, Malapachy_0695, Malapachy_0909, Malapachy_2545, Malapachy_3324
Organellar small ribosomal subunit: Malapachy_3517, Malapachy_3045, Malapachy_1424, Malapachy_0966, Malapachy_3314, Malapachy_3644, Malapachy_1604, Malapachy_0229, Malapachy_4039, Malapachy_0695, Malapachy_2545, Malapachy_3324
Organellar small ribosomal subunit: Malapachy_3045, Malapachy_0966, Malapachy_1604, Malapachy_0229, Malapachy_4039, Malapachy_3324
Mixed, incl. ALIX V-shaped domain, and Beta-propeller repeat: Malapachy_3550, Malapachy_2582, Malapachy_1456, Malapachy_3122, Malapachy_0688, Malapachy_0299, Malapachy_1204
Organellar small ribosomal subunit: Malapachy_0201, Malapachy_1523, Malapachy_1216, Malapachy_1569, Malapachy_4096
Translation release factor complex, and AAA domain: Malapachy_0513, Malapachy_3367, Malapachy_2349, Malapachy_0186, Malapachy_1342
Recycling of eIF2:GDP, and Histidyl-tRNA synthetase: Malapachy_2030, Malapachy_4172, Malapachy_1398, Malapachy_0093, Malapachy_4076, Malapachy_1241, Malapachy_3579, Malapachy_1701, Malapachy_2693, Malapachy_2239, Malapachy_2376, Malapachy_3331
Eukaryotic translation initiation factor 2B complex: Malapachy_2030, Malapachy_1398, Malapachy_0093, Malapachy_4076, Malapachy_2693
Preribosome, large subunit precursor, and Ribosomal large subunit biogenesis: Malapachy_1333, Malapachy_1382, Malapachy_1502, Malapachy_2782, Malapachy_0748, Malapachy_0992, Malapachy_1314, Malapachy_1326, Malapachy_2476, NOP7, ERB1, Malapachy_0944, Malapachy_3316, Malapachy_2468, SPB1, Malapachy_2701, Malapachy_2641, Malapachy_3999, Malapachy_0882, Malapachy_3501, Malapachy_3087, Malapachy_1562, Malapachy_4015, Malapachy_1006, Malapachy_1208, Malapachy_2358, Malapachy_3463, Malapachy_3636, Malapachy_3081, Malapachy_3379, Malapachy_3169, Malapachy_3010, Malapachy_2803, Malapachy_2837, Malapachy_0536, Malapachy_0604, Malapachy_0141, Malapachy_2001, Malapachy_3846, Malapachy_4110, Malapachy_3992, Malapachy_3771, Malapachy_0628, Malapachy_0777, Malapachy_1070, Malapachy_0925, Malapachy_0758, Malapachy_2508, Malapachy_3167, Malapachy_3135, Malapachy_3128, Malapachy_1765, YTM1, Malapachy_2428, Malapachy_3391
Preribosome, large subunit precursor, and Maturation of LSU-rRNA: Malapachy_1333, Malapachy_1382, Malapachy_1502, Malapachy_2782, Malapachy_0748, Malapachy_0992, Malapachy_1314, Malapachy_1326, NOP7, ERB1, Malapachy_0944, Malapachy_3316, Malapachy_2468, SPB1, Malapachy_2701, Malapachy_2641, Malapachy_3999, Malapachy_3501, Malapachy_3087, Malapachy_1562, Malapachy_4015, Malapachy_1006, Malapachy_1208, Malapachy_2358, Malapachy_3463, Malapachy_3636, Malapachy_3081, Malapachy_3379, Malapachy_3169, Malapachy_3010, Malapachy_2803, Malapachy_0536, Malapachy_0604, Malapachy_0141, Malapachy_2001, Malapachy_3846, Malapachy_4110, Malapachy_3992, Malapachy_3771, Malapachy_1070, Malapachy_0758, Malapachy_2508, Malapachy_3167, Malapachy_3135, Malapachy_1765, YTM1, Malapachy_2428, Malapachy_3391
Preribosome, large subunit precursor, and Maturation of LSU-rRNA: Malapachy_1333, Malapachy_1382, Malapachy_0992, Malapachy_1314, Malapachy_1326, NOP7, ERB1, Malapachy_0944, Malapachy_3316, SPB1, Malapachy_3501, Malapachy_4015, Malapachy_1006, Malapachy_2358, Malapachy_3379, Malapachy_3169, Malapachy_3010, Malapachy_2803, Malapachy_0536, Malapachy_0604, Malapachy_0141, Malapachy_2001, Malapachy_3992, Malapachy_3771, Malapachy_1070, Malapachy_0758, Malapachy_2508, Malapachy_1765, YTM1, Malapachy_2428, Malapachy_3391
Preribosome, large subunit precursor, and Maturation of LSU-rRNA: Malapachy_1333, Malapachy_1382, Malapachy_0992, Malapachy_1314, Malapachy_1326, NOP7, ERB1, Malapachy_3316, SPB1, Malapachy_3501, Malapachy_4015, Malapachy_2358, Malapachy_3379, Malapachy_3010, Malapachy_0536, Malapachy_0141, Malapachy_3992, Malapachy_1070, Malapachy_0758, Malapachy_2508, Malapachy_1765, YTM1, Malapachy_2428, Malapachy_3391
Preribosome, large subunit precursor, and ATPase binding: Malapachy_1333, Malapachy_1382, Malapachy_0992, Malapachy_1314, NOP7, ERB1, Malapachy_3501, Malapachy_4015, Malapachy_2358, Malapachy_3379, Malapachy_3010, Malapachy_0536, Malapachy_0141, Malapachy_1070, Malapachy_0758, Malapachy_1765, YTM1, Malapachy_2428, Malapachy_3391
Preribosome, large subunit precursor, and ATPase binding: Malapachy_1333, Malapachy_1314, NOP7, ERB1, Malapachy_3501, Malapachy_2358, Malapachy_3379, Malapachy_3010, Malapachy_0536, Malapachy_0141, Malapachy_1070, Malapachy_0758, YTM1, Malapachy_2428
Mixed, incl. rRNA (cytosine) methyltransferase activity, and PUA domain superfamily: Malapachy_1333, Malapachy_1314, Malapachy_0536, Malapachy_0141, Malapachy_1070, Malapachy_2428
Mixed, incl. ATP-dependent RNA helicase DEAD-box, conserved site, and Noc1p-Noc2p complex: Malapachy_1502, Malapachy_2782, Malapachy_0748, Malapachy_2468, Malapachy_2701, Malapachy_3999, Malapachy_3087, Malapachy_1562, Malapachy_1208, Malapachy_3463, Malapachy_3636, Malapachy_3081, Malapachy_3846, Malapachy_3167, Malapachy_3135
Endonucleolytic cleavage in ITS1 upstream of 5.8S rRNA from tricistronic rRNA transcript (SSU-rRNA, 5.8S rRNA, LSU-rRNA), and RNA helicase, DEAD-box type, Q motif: Malapachy_2701, Malapachy_3999, Malapachy_1208, Malapachy_3636, Malapachy_3135
Mixed, incl. Noc1p-Noc2p complex, and Elongation Factor 3, chromodomain-like insertion superfamily: Malapachy_1502, Malapachy_0748, Malapachy_1562, Malapachy_3081, Malapachy_3167
Circularly permuted (CP)-type guanine nucleotide-binding (G) domain, and Pre-replicative complex: Malapachy_2476, Malapachy_0882, Malapachy_2837, Malapachy_0628, Malapachy_3128
Mixed, incl. Peroxin domain, and CLASP N terminal: Malapachy_2679, Malapachy_1403, Malapachy_0957, Malapachy_1099, Malapachy_4051
Ribosomal large subunit binding, and Circularly permuted (CP)-type guanine nucleotide-binding (G) domain: TIF6, Malapachy_2222, Malapachy_2055, Malapachy_3358, Malapachy_3785
Small-subunit processome, and Maturation of SSU-rRNA from tricistronic rRNA transcript (SSU-rRNA, 5.8S rRNA, LSU-rRNA): Malapachy_1594, Malapachy_0006, Malapachy_0557, Malapachy_1644, Malapachy_0471, Malapachy_1419, Malapachy_2186, Malapachy_0856, Malapachy_1087, Malapachy_3154, Malapachy_0635, Malapachy_2537, Malapachy_2196, Malapachy_1842, Malapachy_1612, Malapachy_0155, Malapachy_0178, Malapachy_1177, Malapachy_3732, Malapachy_3701, Malapachy_2224, Malapachy_0770, Malapachy_2539, Malapachy_2735, Malapachy_2703, Malapachy_2213, Malapachy_3077, Malapachy_3531, Malapachy_3620, NAT10, Malapachy_1574, Malapachy_0007, Malapachy_0112, Malapachy_4171, Malapachy_3940, Malapachy_4257, Malapachy_3755, Malapachy_3905, Malapachy_1112, Malapachy_1214, Malapachy_1005, Malapachy_0771, Malapachy_2260, Malapachy_3070, Malapachy_2907, Malapachy_3589, Malapachy_0724, Malapachy_2112
Small-subunit processome, and Endonucleolytic cleavage in 5-ETS of tricistronic rRNA transcript (SSU-rRNA, 5.8S rRNA, LSU-rRNA): Malapachy_0557, Malapachy_0471, Malapachy_2186, Malapachy_0856, Malapachy_3154, Malapachy_0635, Malapachy_2537, Malapachy_1842, Malapachy_1612, Malapachy_0155, Malapachy_3732, Malapachy_2224, Malapachy_0770, Malapachy_2735, Malapachy_3531, Malapachy_3620, NAT10, Malapachy_1574, Malapachy_0007, Malapachy_1214, Malapachy_1005, Malapachy_0771, Malapachy_2260, Malapachy_3070, Malapachy_2907, Malapachy_3589, Malapachy_0724
Small-subunit processome: Malapachy_0557, Malapachy_0471, Malapachy_0856, Malapachy_3154, Malapachy_0635, Malapachy_2537, Malapachy_1842, Malapachy_1612, Malapachy_2224, Malapachy_0770, Malapachy_2735, Malapachy_3531, Malapachy_3620, Malapachy_1574, Malapachy_0007, Malapachy_1005, Malapachy_0771, Malapachy_2260, Malapachy_3070, Malapachy_2907, Malapachy_3589, Malapachy_0724
Pwp2p-containing subcomplex of 90S preribosome, and t-UTP complex: Malapachy_3154, Malapachy_0635, Malapachy_2537, Malapachy_1842, Malapachy_1612, Malapachy_2224, Malapachy_0770, Malapachy_2735, Malapachy_3620, Malapachy_1574, Malapachy_1005, Malapachy_0771, Malapachy_0724
